A KEGG organism pathway
Organism: Bradyrhizobium daqingense (Prokaryotes > Bacteria > Alphaproteobacteria > Bradyrhizobium)
Projected from a reference pathway through KEGG orthologs, so not all of it need apply to this organism.

Reaction sequence 1:
(1) Pyruvate + Thiamin diphosphate => 2-(alpha-Hydroxyethyl)thiamine diphosphate. Pyruvate + Thiamin diphosphate <=> 2-(alpha-Hydroxyethyl)thiamine diphosphate + CO2 (R00014, EC 1.2.4.1). Catalysed by pyruvate dehydrogenase E1 component subunit alpha: pdhA (LPJ38_25725); pyruvate dehydrogenase E1 component subunit beta: LPJ38_25720; pyruvate dehydrogenase E1 component: LPJ38_17150, aceE (LPJ38_19835).
(2) 2-(alpha-Hydroxyethyl)thiamine diphosphate + Enzyme N6-(lipoyl)lysine <=> [Dihydrolipoyllysine-residue acetyltransferase] S-acetyldihydrolipoyllysine + Thiamin diphosphate (R03270, EC 1.2.4.1). Catalysed by pyruvate dehydrogenase E1 component subunit alpha: pdhA; pyruvate dehydrogenase E1 component subunit beta: LPJ38_25720; pyruvate dehydrogenase E1 component: LPJ38_17150, aceE.
(3) [Dihydrolipoyllysine-residue acetyltransferase] S-acetyldihydrolipoyllysine <=> Acetyl-CoA + Enzyme N6-(dihydrolipoyl)lysine. Acetyl-CoA + Enzyme N6-(dihydrolipoyl)lysine <=> CoA + [Dihydrolipoyllysine-residue acetyltransferase] S-acetyldihydrolipoyllysine (R02569, EC 2.3.1.12). Catalysed by pyruvate dehydrogenase E2 component (dihydrolipoyllysine-residue acetyltransferase): LPJ38_19840, LPJ38_25705.
  Alternative to steps 1-3: Pyruvate => Acetyl-CoA. Pyruvate + CoA + NAD+ <=> Acetyl-CoA + CO2 + NADH + H+ (R00209, EC 1.2.1.104). Catalysed by pyruvate dehydrogenase E1 component subunit alpha: pdhA; pyruvate dehydrogenase E1 component subunit beta: LPJ38_25720; pyruvate dehydrogenase E1 component: LPJ38_17150, aceE; dihydrolipoyl dehydrogenase: lpdA (LPJ38_19845), lpdA (LPJ38_25700), lpdA (LPJ38_05315); pyruvate dehydrogenase E2 component (dihydrolipoyllysine-residue acetyltransferase): LPJ38_19840, LPJ38_25705. Alternatively: 2 Reduced ferredoxin + Acetyl-CoA + CO2 + 2 H+ <=> 2 Oxidized ferredoxin + Pyruvate + CoA (R01196, EC 1.2.7.11). Catalysed by 2-oxoglutarate/2-oxoacid ferredoxin oxidoreductase subunit alpha: LPJ38_13745; 2-oxoglutarate/2-oxoacid ferredoxin oxidoreductase subunit beta: LPJ38_13740.
(4) Enzyme N6-(dihydrolipoyl)lysine <=> Enzyme N6-(lipoyl)lysine. Enzyme N6-(dihydrolipoyl)lysine + NAD+ <=> Enzyme N6-(lipoyl)lysine + NADH + H+ (R07618, EC 1.8.1.4). Catalysed by dihydrolipoyl dehydrogenase: lpdA.

Reaction sequence 2:
(1) Acetyl-CoA <=> Acetyl phosphate. Acetyl-CoA + Orthophosphate <=> CoA + Acetyl phosphate (R00230, EC 2.3.1.8). Catalysed by phosphate acetyltransferase: LPJ38_20515.
(2) Acetyl phosphate <=> Acetate. ATP + Acetate <=> ADP + Acetyl phosphate (R00315, EC 2.7.2.1). Catalysed by acetate kinase: LPJ38_15370, LPJ38_20520.

Reaction sequence 3:
(1) Phosphoenolpyruvate + CO2 => Oxaloacetate. Orthophosphate + Oxaloacetate <=> H2O + Phosphoenolpyruvate + CO2 (R00345, EC 4.1.1.31). Catalysed by phosphoenolpyruvate carboxylase: ppc (LPJ38_17810).
(2) Oxaloacetate <=> (S)-Malate. (S)-Malate + NAD+ <=> Oxaloacetate + NADH + H+ (R00342, EC 1.1.1.37). Catalysed by malate dehydrogenase: mdh (LPJ38_05280).

Reaction sequence 4:
(1) (S)-Malate <=> Pyruvate + CO2. (S)-Malate + NADP+ <=> Pyruvate + CO2 + NADPH + H+ (R00216, EC 1.1.1.40). Catalysed by malate dehydrogenase (oxaloacetate-decarboxylating)(NADP+): LPJ38_14975, LPJ38_19880, LPJ38_22755.
(2) Pyruvate <=> Phosphoenolpyruvate. ATP + Pyruvate + Orthophosphate <=> AMP + Phosphoenolpyruvate + Diphosphate (R00206, EC 2.7.9.1). Catalysed by pyruvate, orthophosphate dikinase: ppdK (LPJ38_15485).

Further reactions:
  Pyruvate <=> Phosphoenolpyruvate. ATP + Pyruvate + H2O <=> AMP + Phosphoenolpyruvate + Orthophosphate (R00199, EC 2.7.9.2). Catalysed by pyruvate, water dikinase: ppsA (LPJ38_29365).
  Phosphoenolpyruvate => Pyruvate. ATP + Pyruvate <=> ADP + Phosphoenolpyruvate (R00200, EC 2.7.1.40). Catalysed by pyruvate kinase: pyk (LPJ38_12090).
  Acetyl phosphate => Acetate. Acetyl phosphate + H2O <=> Acetate + Orthophosphate (R00317, EC 3.6.1.7). Catalysed by acylphosphatase: LPJ38_27980.
  Acetate <=> Acetyl-CoA. ATP + Acetate + CoA <=> ADP + Acetyl-CoA + Orthophosphate (R00229, EC 6.2.1.13). Catalysed by acetate---CoA ligase (ADP-forming): LPJ38_08185.
  Acetate <=> Acetyl adenylate. ATP + Acetate <=> Diphosphate + Acetyl adenylate (R00316, EC 6.2.1.1). Catalysed by acetyl-CoA synthetase: LPJ38_21905, acs (LPJ38_04675), LPJ38_11160.
  Acetyl adenylate <=> Acetyl-CoA. Acetyl adenylate + CoA <=> AMP + Acetyl-CoA (R00236, EC 6.2.1.1). Catalysed by acetyl-CoA synthetase: LPJ38_21905, acs, LPJ38_11160.
  Acetyl-CoA => Acetoacetyl-CoA. 2 Acetyl-CoA <=> CoA + Acetoacetyl-CoA (R00238, EC 2.3.1.9). Catalysed by acetyl-CoA C-acetyltransferase: LPJ38_17700, LPJ38_19965, LPJ38_19985, LPJ38_21735, LPJ38_21860, LPJ38_28275, LPJ38_32700, LPJ38_00555, LPJ38_01425, LPJ38_33770, LPJ38_06110, LPJ38_09415, LPJ38_11005.
  Acetyl-CoA => (S)-Malate. (S)-Malate + CoA <=> Acetyl-CoA + H2O + Glyoxylate (R00472, EC 2.3.3.9). Catalysed by malate synthase: LPJ38_00210.
  Oxaloacetate => Pyruvate. Oxaloacetate <=> Pyruvate + CO2 (R00217, EC 4.1.1.112). Catalysed by oxaloacetate decarboxylase: LPJ38_27985.
  Pyruvate => Acetate. Pyruvate + Ubiquinone + H2O <=> Acetate + Ubiquinol + CO2 (R03145, EC 1.2.5.1). Catalysed by pyruvate dehydrogenase (quinone): LPJ38_15850, poxB (LPJ38_11415).
  Acetyl-CoA => Malonyl-CoA. ATP + Acetyl-CoA + HCO3- <=> ADP + Orthophosphate + Malonyl-CoA (R00742, EC 6.4.1.2). Catalysed by acetyl-CoA carboxylase, biotin carboxylase subunit: accC (LPJ38_23365); acetyl-CoA carboxylase carboxyl transferase subunit alpha: LPJ38_06275; acetyl-CoA carboxylase carboxyl transferase subunit beta: accD (LPJ38_03775); acetyl-CoA carboxylase biotin carboxyl carrier protein: accB (LPJ38_23370).
  Acetyl-CoA <=> Acetate. Acetyl-CoA + Propanoate <=> Acetate + Propanoyl-CoA (R00928, EC 2.8.3.1). Catalysed by propionate CoA-transferase: LPJ38_20320.
  Acetyl-CoA => alpha-Isopropylmalate. alpha-Isopropylmalate + CoA <=> Acetyl-CoA + 3-Methyl-2-oxobutanoic acid + H2O (R01213, EC 2.3.3.13). Catalysed by 2-isopropylmalate synthase: LPJ38_15135, cimA (LPJ38_21140).
  (R)-Lactate => Pyruvate. (R)-Lactate + 2 Ferricytochrome c <=> Pyruvate + 2 Ferrocytochrome c + 2 H+ (R00197, EC 1.1.2.4). Catalysed by D-lactate dehydrogenase (cytochrome): LPJ38_14620, LPJ38_19265.
  Oxaloacetate <=> Phosphoenolpyruvate. ATP + Oxaloacetate <=> ADP + Phosphoenolpyruvate + CO2 (R00341, EC 4.1.1.49). Catalysed by phosphoenolpyruvate carboxykinase (ATP): LPJ38_07915.
  Phosphoenolpyruvate => Pyruvate. Nucleoside triphosphate + Pyruvate <=> NDP + Phosphoenolpyruvate (R02320, EC 2.7.1.40). Catalysed by pyruvate kinase: pyk.
  (S)-Malate <=> Fumarate. (S)-Malate <=> Fumarate + H2O (R01082, EC 4.2.1.2). Catalysed by fumarate hydratase, class I: LPJ38_31100; fumarate hydratase, class II: fumC (LPJ38_14765), fumC (LPJ38_12845).
  (S)-Malate <=> Oxaloacetate. (S)-Malate + FAD <=> Oxaloacetate + FADH2 (R01257, EC 1.1.5.4). Catalysed by malate dehydrogenase (quinone): mqo (LPJ38_12855).
  (S)-Lactate => Pyruvate. (S)-Lactate + 2 Ferricytochrome c <=> Pyruvate + 2 Ferrocytochrome c + 2 H+ (R00196, EC 1.1.2.3). Catalysed by L-lactate dehydrogenase (cytochrome): LPJ38_10945.
  Acetaldehyde <=> Acetate. Acetaldehyde + NAD+ + H2O <=> Acetate + NADH + H+ (R00710, EC 1.2.1.3). Catalysed by aldehyde dehydrogenase (NAD+): LPJ38_17155, LPJ38_21060, LPJ38_10000.
  Acetaldehyde <=> Acetate. Acetaldehyde + NADP+ + H2O <=> Acetate + NADPH + H+ (R00711, EC 1.2.1.-). Catalysed by aldehyde dehydrogenase: LPJ38_25730.
  Ethanol <=> Acetaldehyde. Ethanol + NAD+ <=> Acetaldehyde + NADH + H+ (R00754, EC 1.1.1.1). Catalysed by S-(hydroxymethyl)glutathione dehydrogenase / alcohol dehydrogenase: LPJ38_32955, LPJ38_00895; alcohol dehydrogenase, propanol-preferring: LPJ38_29100, LPJ38_16950, LPJ38_22515.
  (R)-S-Lactoylglutathione => (R)-Lactate. (R)-S-Lactoylglutathione + H2O <=> Glutathione + (R)-Lactate (R01736, EC 3.1.2.6). Catalysed by hydroxyacylglutathione hydrolase: LPJ38_03015, gloB (LPJ38_06135).
  (R)-Lactaldehyde <=> Methylglyoxal. (R)-Lactaldehyde + NAD+ <=> Methylglyoxal + NADH + H+ (R02527, EC 1.1.1.79). Catalysed by glyoxylate/hydroxypyruvate reductase: LPJ38_11920.
  (R)-S-Lactoylglutathione <=> Methylglyoxal. (R)-S-Lactoylglutathione <=> Glutathione + Methylglyoxal (R02530, EC 4.4.1.5). Catalysed by lactoylglutathione lyase: LPJ38_23930.
  Ethanol <=> Acetaldehyde. Ethanol + 2 Ferricytochrome c <=> 2 Ferrocytochrome c + Acetaldehyde + 2 H+ (R05198, EC 1.1.2.8). Catalysed by alcohol dehydrogenase (cytochrome c): LPJ38_32910, LPJ38_32980.

Compounds on the reference map, across all species:
Pyruvate; Acetyl-CoA; Acetate; Oxaloacetate; Succinate; Formate; Thiamin diphosphate; Phosphoenolpyruvate; Malonyl-CoA; Acetaldehyde; Fumarate; (S)-Malate; (S)-Lactate; Acetyl phosphate; (R)-Lactate; Acetoacetyl-CoA; (S)-Lactaldehyde; Ethanol; Methylglyoxal; (R)-Lactaldehyde; (R)-2-Hydroxybutane-1,2,4-tricarboxylate; (R)-2-Ethylmalate; alpha-Isopropylmalate; Acetylenedicarboxylate; (R)-S-Lactoylglutathione; 2-Hydroxyethylenedicarboxylate; 2-(alpha-Hydroxyethyl)thiamine diphosphate; Acetyl adenylate; 2-Propylmalate; Enzyme N6-(lipoyl)lysine; Enzyme N6-(dihydrolipoyl)lysine; [Dihydrolipoyllysine-residue acetyltransferase] S-acetyldihydrolipoyllysine

This pathway is Pyruvate metabolism - Bradyrhizobium daqingense.
KEGG pathway bdg00620
Class: Metabolism > Carbohydrate metabolism

Modules complete in this genome:
  Phosphate acetyltransferase-acetate kinase pathway, acetyl-CoA => acetate (M00579)
  CAM (Crassulacean acid metabolism), dark (M00168)
  Pyruvate oxidation, pyruvate => acetyl-CoA (M00307)
  CAM (Crassulacean acid metabolism), light (M00169)

Related pathways:
  Glycolysis / Gluconeogenesis; Citrate cycle (TCA cycle); Fatty acid biosynthesis; Alanine, aspartate and glutamate metabolism; Glycine, serine and threonine metabolism; Valine, leucine and isoleucine biosynthesis; Lysine biosynthesis; Glyoxylate and dicarboxylate metabolism; Propanoate metabolism; Butanoate metabolism; Nicotinate and nicotinamide metabolism; Biosynthesis of enediyne antibiotics
